Pyruvate metabolism in Legionella fairfieldensis ATCC 49588
Subsystem of EMBL GEMs Legionella fairfieldensis ATCC 49588, a genome-scale metabolic model of Legionella fairfieldensis ATCC 49588. It holds 5 reactions and 8 genes.
The model file names no subsystems; reactions are grouped by the subsystem or pathway that their identifiers have in BiGG, VMH, KEGG or MetaCyc, so a group may be only a fragment of its pathway.

1. Acetate kinase (ACKr), EC 2.7.2.15
   Acetate + ATP <-> Acetyl phosphate + ADP  (cytosol)
   Genes: WP_014842621.1 or WP_028389497.1

2. Phosphotransacetylase (PTAr), EC 2.3.1.8
   Acetyl-CoA + Phosphate <-> Acetyl phosphate + CoA  (cytosol)
   Genes: WP_014842620.1 or WP_028389496.1

3. Acetyl-CoA synthetase (ACS), EC 6.2.1.1
   Acetate + ATP + CoA -> Acetyl-CoA + AMP + Diphosphate  (cytosol)
   Genes: WP_028387969.1 or WP_051555255.1

4. Alcohol dehydrogenase (ethanol) (ALCD2x), EC 1.1.1.71
   Ethanol + NAD+ <-> Acetaldehyde + H+ + NADH  (cytosol)
   Genes: WP_028388131.1

5. D-Lactaldehyde NAD+ oxidoreductase (glutathione-formylating) (LALDO)
   Reduced glutathione + D-Lactaldehyde + NAD+ <-> H+ + (R)-S-Lactoylglutathione + NADH  (cytosol)
   Genes: WP_028387787.1 or WP_028388131.1

Genes: WP_014842621.1, WP_028389497.1, WP_028387969.1, WP_051555255.1, WP_028388131.1, WP_028387787.1, WP_014842620.1, WP_028389496.1